beta-Alanine metabolism in Sutterella megalosphaeroides
Subsystem of 2259134.3 (emmamglass/ProbioticsAndWomensHealth), a genome-scale metabolic model of Sutterella megalosphaeroides. It holds 4 reactions and 4 genes.
The model file names no subsystems; reactions are grouped by the subsystem or pathway that their identifiers have in BiGG, VMH, KEGG or MetaCyc, so a group may be only a fragment of its pathway.
Gene identifiers with a prefix, such as rav:AAT18_02535, appear to be sequence matches in KEGG and can belong to other species.

1. 3-Hydroxypropionyl-CoA hydro-lyase (rxn32064_c), EC 4.2.1.116, 4.2.1.17
   3-Hydroxypropanoyl-CoA <-> H2O + Acrylyl-CoA  (cytosol)
   Genes: rav:AAT18_02535

2. Propanoyl-Coa:(Acceptor) 2,3-Oxidoreductase (rxn32155_c), EC 1.3.99.3
   Acrylyl-CoA + FADH2 -> FAD + Propionyl-CoA  (cytosol)
   Genes: boz:DBV39_08730

3. Malonyl-CoA Decarboxylase (rxn32740_c), EC 4.1.1.9
   H+ + Malonyl-CoA -> CO2 + Acetyl-CoA  (cytosol)
   Genes: sme:SMa0151

4. 3-aminopropanal:NAD+ oxidoreductase (rxn31895_c), EC 1.2.1.-, 1.2.1.19, 1.2.1.3
   3-Aminopropanal + H2O + NAD <-> NADH + 2 H+ + beta-Alanine  (cytosol)
   Genes: sutt:SUTMEG_12740

Genes: boz:DBV39_08730, rav:AAT18_02535, sme:SMa0151, sutt:SUTMEG_12740